L-lysine degradation via saccharopine pathway in Corallococcus exiguus

Class: Amino-acid degradation. Proteins placed by automatic annotation (unreviewed entries).

Sub-pathway: glutaryl-CoA from L-lysine
Step 6 of 6: dihydrolipoyllysine-residue succinyltransferase (EC 2.3.1.61). Genes: odhB (GTZ93_14515, A0A7X5BPS5)
  N(6)-[(R)-dihydrolipoyl]-L-lysyl-[protein] + succinyl-CoA = N(6)-[(R)-S(8)-succinyldihydrolipoyl]-L-lysyl-[protein] + CoA [RHEA:15213]
